L-Ndelta-acetylornithine biosynthesis in Minicystis rosea
Subsystem of Minicystis-rosea (paromita98/RECONSTRUCTION-OF-GENOME-SCALE-METABOLIC-MODEL), a genome-scale metabolic model of Minicystis rosea. It holds 8 reactions and 3 genes.

- 2-Oxoglutarate + Ornithine <-> L-Glutamate + L-Glutamate5-semialdehyde in the cytosol. L-Ornithine:2-oxo-acid aminotransferase (EC 2.6.1.13), no gene assigned.
- ATP + L-Glutamate <-> ADP + L-Glutamyl 5-phosphate in the cytosol. ATP:L-glutamate 5-phosphotransferase (EC 2.7.2.11), encoded by NZ_CP016211_1_10688512_10689570.
- H+ + NADPH + L-Glutamyl 5-phosphate -> Phosphate + NADP + L-Glutamate5-semialdehyde in the cytosol. L-glutamate-5-semialdehyde:NADP+ 5-oxidoreductase (phosphorylating) (EC 1.2.1.41), encoded by NZ_CP016211_1_3725835_3724660.
- L-Glutamate5-semialdehyde -> H+ + H2O + 1-Pyrroline-5-carboxylate in the cytosol. L-glutamate 5-semialdehyde dehydratase (spontaneous), no gene assigned.
- 2-Oxoglutarate + Ornithine -> H+ + H2O + L-Glutamate + 3,4-Dihydro-2H-Pyrrole-2-carboxylate in the cytosol. L-ornithine:2-oxoglutarate aminotransferase (EC 2.6.1.13), no gene assigned.
- NADPH + L-Glutamyl 1-phosphate -> Phosphate + NADP + L-Glutamate1-semialdehyde in the cytosol. (S)-4-Amino-5-oxopentanoate:NADP+ 5-oxidoreductase (EC 1.2.1.41), encoded by NZ_CP016211_1_3725835_3724660.
- 2 H+ + NADH + 4-Hydroxy-L-glutamate <-> H2O + NAD + L-4-Hydroxyglutamatesemialdehyde in the cytosol. L-erythro-4-Hydroxyglutamate:NAD+ oxidoreductase (EC 1.2.1.88, 1.5.1.12), encoded by NZ_CP016211_1_4796841_4798304.
- L-Proline + Ubiquinone-8 -> H+ + 1-Pyrroline-5-carboxylate + Ubiquinol-8 in the cytosol. proline oxidase (EC 1.5.1.2), no gene assigned.